A KEGG organism pathway
Organism: Acidothermus cellulolyticus (Prokaryotes > Bacteria > Actinomycetota > Acidothermus)
The steps and any description are KEGG's general ones. This genome's genes are matched to them by orthology.

## Reaction sequence 1
1. Pimeloyl-[acyl-carrier protein] => 8-Amino-7-oxononanoate. Pimeloyl-[acyl-carrier protein] + L-Alanine <=> 8-Amino-7-oxononanoate + Acyl-carrier protein + CO2 (R10124, EC 2.3.1.47). Catalysed by 8-amino-7-oxononanoate synthase: Acel_1053.
2. New starting compound: Pimeloyl-CoA => 8-Amino-7-oxononanoate. Pimeloyl-CoA + L-Alanine <=> 8-Amino-7-oxononanoate + CoA + CO2 (R03210, EC 2.3.1.47). Catalysed by 8-amino-7-oxononanoate synthase: Acel_1053.
3. 8-Amino-7-oxononanoate => 7,8-Diaminononanoate. S-Adenosyl-L-methionine + 8-Amino-7-oxononanoate <=> S-Adenosyl-4-methylthio-2-oxobutanoate + 7,8-Diaminononanoate (R03231, EC 2.6.1.62). Catalysed by adenosylmethionine---8-amino-7-oxononanoate aminotransferase: Acel_1037.
4. 7,8-Diaminononanoate => Dethiobiotin. ATP + 7,8-Diaminononanoate + CO2 <=> ADP + Orthophosphate + Dethiobiotin (R03182, EC 6.3.3.3). Catalysed by dethiobiotin synthetase: Acel_1052.
5. Dethiobiotin => Biotin. Dethiobiotin + Sulfur donor + 2 S-Adenosyl-L-methionine + 2 e- + 2 H+ <=> Biotin + 2 L-Methionine + 2 5'-Deoxyadenosine (R01078, EC 2.8.1.6). Catalysed by biotin synthase: Acel_1035.

## Further reactions
- Malonyl-[acp] methyl ester => 3-Ketoglutaryl-[acp] methyl ester. Malonyl-[acp] methyl ester + Malonyl-[acyl-carrier protein] <=> 3-Ketoglutaryl-[acp] methyl ester + CO2 + Acyl-carrier protein (R10115, EC 2.3.1.179). Catalysed by 3-oxoacyl-[acyl-carrier-protein] synthase II: Acel_0875, Acel_1199.
- 3-Ketoglutaryl-[acp] methyl ester => 3-Hydroxyglutaryl-[acp] methyl ester. 3-Ketoglutaryl-[acp] methyl ester + NADPH + H+ <=> 3-Hydroxyglutaryl-[acp] methyl ester + NADP+ (R10116, EC 1.1.1.100). Catalysed by 3-oxoacyl-[acyl-carrier protein] reductase: Acel_1151.
- Glutaryl-[acp] methyl ester => 3-Ketopimeloyl-[acp] methyl ester. Glutaryl-[acp] methyl ester + Malonyl-[acyl-carrier protein] <=> 3-Ketopimeloyl-[acp] methyl ester + CO2 + Acyl-carrier protein (R10119, EC 2.3.1.179). Catalysed by 3-oxoacyl-[acyl-carrier-protein] synthase II: Acel_0875, Acel_1199.
- 3-Ketopimeloyl-[acp] methyl ester => 3-Hydroxypimeloyl-[acp] methyl ester. 3-Ketopimeloyl-[acp] methyl ester + NADPH + H+ <=> 3-Hydroxypimeloyl-[acp] methyl ester + NADP+ (R10120, EC 1.1.1.100). Catalysed by 3-oxoacyl-[acyl-carrier protein] reductase: Acel_1151.
- 8-Amino-7-(carboxyamino)nonanoate => Dethiobiotin. 8-Amino-7-(carboxyamino)nonanoate + ATP <=> Dethiobiotin + ADP + Orthophosphate (R12934, EC 6.3.3.3). Catalysed by dethiobiotin synthetase: Acel_1052.
- Biotin => Biotinyl-5'-AMP. ATP + Biotin <=> Diphosphate + Biotinyl-5'-AMP (R01074, EC 6.3.4.15). Catalysed by BirA family transcriptional regulator, biotin operon repressor / biotin---[acetyl-CoA-carboxylase] ligase: Acel_0398.
- Biotinyl-5'-AMP => Holo-[carboxylase]. Biotinyl-5'-AMP + Apo-[carboxylase] <=> AMP + Holo-[carboxylase] (R05145, EC 6.3.4.15). Catalysed by BirA family transcriptional regulator, biotin operon repressor / biotin---[acetyl-CoA-carboxylase] ligase: Acel_0398.

Name of this pathway: Biotin metabolism - Acidothermus cellulolyticus
KEGG pathway ace00780
Class: Metabolism > Metabolism of cofactors and vitamins

## Modules complete in this genome
- Biotin biosynthesis, pimeloyl-ACP/CoA => biotin (M00123)
